# Vitamin B6 metabolism - Dyella japonica
KEGG pathway dja00750
Organism: Dyella japonica (Prokaryotes > Bacteria > other Gammaproteobacteria > Dyella)
The steps and any description are KEGG's general ones. This genome's genes are matched to them by orthology.
Class: Metabolism > Metabolism of cofactors and vitamins

[Pyridoxal phosphate biosynthesis, erythrose-4P => pyridoxal-P (module M00124, partly present)]
1) D-Erythrose 4-phosphate <=> 4-Phospho-D-erythronate. Reaction R01825. No gene is listed for this step.
2) 4-Phospho-D-erythronate <=> 2-Oxo-3-hydroxy-4-phosphobutanoate. Reaction R04210. No gene is listed for this step.
3) 2-Oxo-3-hydroxy-4-phosphobutanoate <=> O-Phospho-4-hydroxy-L-threonine. O-Phospho-4-hydroxy-L-threonine + 2-Oxoglutarate <=> 2-Oxo-3-hydroxy-4-phosphobutanoate + L-Glutamate (R05085, EC 2.6.1.52). Catalysed by phosphoserine aminotransferase: HY57_12335.
4) O-Phospho-4-hydroxy-L-threonine => 2-Amino-3-oxo-4-phosphonooxybutyrate. O-Phospho-4-hydroxy-L-threonine + NAD+ <=> 2-Amino-3-oxo-4-phosphonooxybutyrate + NADH + H+ (R05681, EC 1.1.1.262). Catalysed by 4-hydroxythreonine-4-phosphate dehydrogenase: HY57_06380.
5) 2-Amino-3-oxo-4-phosphonooxybutyrate => 3-Amino-2-oxopropyl phosphate. 2-Amino-3-oxo-4-phosphonooxybutyrate <=> 3-Amino-2-oxopropyl phosphate + CO2 (R07406, EC 1.1.1.262). Catalysed by 4-hydroxythreonine-4-phosphate dehydrogenase: HY57_06380.
6) 3-Amino-2-oxopropyl phosphate => Pyridoxine phosphate. 3-Amino-2-oxopropyl phosphate + 1-Deoxy-D-xylulose 5-phosphate <=> Pyridoxine phosphate + Orthophosphate + 2 H2O (R05838, EC 2.6.99.2). Catalysed by pyridoxine 5-phosphate synthase: HY57_03330.
7) Pyridoxine phosphate => Pyridoxal phosphate. Pyridoxine phosphate + Oxygen <=> Hydrogen peroxide + Pyridoxal phosphate (R00278, EC 1.4.3.5). Catalysed by pyridoxamine 5'-phosphate oxidase: HY57_19225.

[Further reactions]
Pyridoxine <=> Pyridoxal. Pyridoxine + Oxygen <=> Pyridoxal + Hydrogen peroxide (R01711, EC 1.4.3.5). Catalysed by pyridoxamine 5'-phosphate oxidase: HY57_19225.
Pyridoxamine phosphate => Pyridoxal phosphate. Pyridoxamine phosphate + H2O + Oxygen <=> Pyridoxal phosphate + Ammonia + Hydrogen peroxide (R00277, EC 1.4.3.5). Catalysed by pyridoxamine 5'-phosphate oxidase: HY57_19225.
Pyridoxamine <=> Pyridoxal. Pyridoxamine + H2O + Oxygen <=> Pyridoxal + Ammonia + Hydrogen peroxide (R01710, EC 1.4.3.5). Catalysed by pyridoxamine 5'-phosphate oxidase: HY57_19225.
